A KEGG organism pathway
Organism: Carnobacterium inhibens (Prokaryotes > Bacteria > Bacilli > Carnobacterium)
Derived from the reference map by orthology, which does not show that the pathway is active here.

Reactions:
L-Tyrosine => L-Tyrosyl-tRNA(Tyr). ATP + L-Tyrosine + tRNA(Tyr) <=> AMP + Diphosphate + L-Tyrosyl-tRNA(Tyr) (R02918, EC 6.1.1.1). Catalysed by tyrosyl-tRNA synthetase: Q783_00335.
L-Alanine => L-Alanyl-tRNA. ATP + L-Alanine + tRNA(Ala) <=> AMP + Diphosphate + L-Alanyl-tRNA (R03038, EC 6.1.1.7). Catalysed by alanyl-tRNA synthetase: alaS (Q783_03965).
L-Arginine => L-Arginyl-tRNA(Arg). ATP + L-Arginine + tRNA(Arg) <=> AMP + Diphosphate + L-Arginyl-tRNA(Arg) (R03646, EC 6.1.1.19). Catalysed by arginyl-tRNA synthetase: Q783_06205.
L-Asparagine => L-Asparaginyl-tRNA(Asn). ATP + L-Asparagine + tRNA(Asn) <=> AMP + Diphosphate + L-Asparaginyl-tRNA(Asn) (R03648, EC 6.1.1.22). Catalysed by asparaginyl-tRNA synthetase: asnC (Q783_04715).
L-Asparaginyl-tRNA(Asn) => L-Aspartyl-tRNA(Asn). L-Asparaginyl-tRNA(Asn) + L-Glutamate + Orthophosphate + ADP <=> L-Aspartyl-tRNA(Asn) + L-Glutamine + ATP + H2O (R04212, EC 6.3.5.6). Catalysed by aspartyl-tRNA(Asn)/glutamyl-tRNA(Gln) amidotransferase subunit A: gatA (Q783_07400); aspartyl-tRNA(Asn)/glutamyl-tRNA(Gln) amidotransferase subunit B: Q783_07395; aspartyl-tRNA(Asn)/glutamyl-tRNA(Gln) amidotransferase subunit C: Q783_07405.
L-Cysteine => L-Cysteinyl-tRNA(Cys). ATP + L-Cysteine + tRNA(Cys) <=> AMP + Diphosphate + L-Cysteinyl-tRNA(Cys) (R03650, EC 6.1.1.16). Catalysed by cysteinyl-tRNA synthetase: Q783_11180.
L-Glutamate => L-Glutamyl-tRNA(Gln). ATP + L-Glutamate + tRNA(Gln) <=> AMP + Diphosphate + L-Glutamyl-tRNA(Gln) (R03651, EC 6.1.1.24). Catalysed by nondiscriminating glutamyl-tRNA synthetase: Q783_11190.
Glutaminyl-tRNA => L-Glutamyl-tRNA(Gln). Glutaminyl-tRNA + L-Glutamate + Orthophosphate + ADP <=> L-Glutamyl-tRNA(Gln) + L-Glutamine + ATP + H2O (R03905, EC 6.3.5.7). Catalysed by aspartyl-tRNA(Asn)/glutamyl-tRNA(Gln) amidotransferase subunit A: gatA; aspartyl-tRNA(Asn)/glutamyl-tRNA(Gln) amidotransferase subunit B: Q783_07395; aspartyl-tRNA(Asn)/glutamyl-tRNA(Gln) amidotransferase subunit C: Q783_07405.
Glycine => Glycyl-tRNA(Gly). ATP + Glycine + tRNA(Gly) <=> AMP + Diphosphate + Glycyl-tRNA(Gly) (R03654, EC 6.1.1.14). Catalysed by glycyl-tRNA synthetase alpha chain: glyQ (Q783_05305); glycyl-tRNA synthetase beta chain: Q783_05310.
L-Histidine => L-Histidyl-tRNA(His). ATP + L-Histidine + tRNA(His) <=> AMP + Diphosphate + L-Histidyl-tRNA(His) (R03655, EC 6.1.1.21). Catalysed by histidyl-tRNA synthetase: Q783_05185.
L-Isoleucine => L-Isoleucyl-tRNA(Ile). ATP + L-Isoleucine + tRNA(Ile) <=> AMP + Diphosphate + L-Isoleucyl-tRNA(Ile) (R03656, EC 6.1.1.5). Catalysed by isoleucyl-tRNA synthetase: ileS (Q783_03645).
L-Leucine => L-Leucyl-tRNA. ATP + L-Leucine + tRNA(Leu) <=> AMP + Diphosphate + L-Leucyl-tRNA (R03657, EC 6.1.1.4). Catalysed by leucyl-tRNA synthetase: Q783_02370.
L-Lysine => L-Lysyl-tRNA. ATP + L-Lysine + tRNA(Lys) <=> AMP + Diphosphate + L-Lysyl-tRNA (R03658, EC 6.1.1.6). Catalysed by lysyl-tRNA synthetase, class II: lysS (Q783_00625).
L-Methionine => L-Methionyl-tRNA. ATP + L-Methionine + tRNA(Met) <=> AMP + Diphosphate + L-Methionyl-tRNA (R03659, EC 6.1.1.10). Catalysed by methionyl-tRNA synthetase: Q783_00485.
L-Methionyl-tRNA + 10-Formyltetrahydrofolate <=> Tetrahydrofolate + N-Formylmethionyl-tRNA (R03940, EC 2.1.2.9). Catalysed by methionyl-tRNA formyltransferase: Q783_04385.
L-Phenylalanine => L-Phenylalanyl-tRNA(Phe). ATP + L-Phenylalanine + tRNA(Phe) <=> AMP + Diphosphate + L-Phenylalanyl-tRNA(Phe) (R03660, EC 6.1.1.20). Catalysed by phenylalanyl-tRNA synthetase alpha chain: pheS (Q783_02600); phenylalanyl-tRNA synthetase beta chain: Q783_02605.
L-Proline => L-Prolyl-tRNA(Pro). ATP + L-Proline + tRNA(Pro) <=> AMP + Diphosphate + L-Prolyl-tRNA(Pro) (R03661, EC 6.1.1.15). Catalysed by prolyl-tRNA synthetase: Q783_04925.
L-Serine => L-Seryl-tRNA(Ser). ATP + L-Serine + tRNA(Ser) <=> AMP + Diphosphate + L-Seryl-tRNA(Ser) (R03662, EC 6.1.1.11). Catalysed by seryl-tRNA synthetase: Q783_11245.
L-Threonine => L-Threonyl-tRNA(Thr). ATP + L-Threonine + tRNA(Thr) <=> AMP + Diphosphate + L-Threonyl-tRNA(Thr) (R03663, EC 6.1.1.3). Catalysed by threonyl-tRNA synthetase: Q783_03265.
L-Tryptophan => L-Tryptophanyl-tRNA(Trp). ATP + L-Tryptophan + tRNA(Trp) <=> AMP + Diphosphate + L-Tryptophanyl-tRNA(Trp) (R03664, EC 6.1.1.2). Catalysed by tryptophanyl-tRNA synthetase: Q783_03315.
L-Valine => L-Valyl-tRNA(Val). ATP + L-Valine + tRNA(Val) <=> AMP + Diphosphate + L-Valyl-tRNA(Val) (R03665, EC 6.1.1.9). Catalysed by valyl-tRNA synthetase: valS (Q783_03795).
L-Aspartate => L-Aspartyl-tRNA(Asp). tRNA(Asp) + L-Aspartate + ATP <=> L-Aspartyl-tRNA(Asp) + Diphosphate + AMP (R05577, EC 6.1.1.12). Catalysed by aspartyl-tRNA synthetase: aspS (Q783_05190).
L-Glutamate => L-Glutamyl-tRNA(Glu). tRNA(Glu) + L-Glutamate + ATP <=> L-Glutamyl-tRNA(Glu) + Diphosphate + AMP (R05578, EC 6.1.1.24). Catalysed by nondiscriminating glutamyl-tRNA synthetase: Q783_11190.
L-Serine => L-Seryl-tRNA(Sec). ATP + L-Serine + tRNA(Sec) <=> AMP + Diphosphate + L-Seryl-tRNA(Sec) (R08218, EC 6.1.1.11). Catalysed by seryl-tRNA synthetase: Q783_11245.

Other genes on the map:
Q783_00685: tRNA-Ala [K14218]
Q783_01125: tRNA-Ala [K14218]
Q783_02250: tRNA-Ala [K14218]
Q783_04050: tRNA-Ala [K14218]
Q783_07195: tRNA-Arg [K14219]
Q783_00730: tRNA-Arg [K14219]
Q783_02240: tRNA-Arg [K14219]
Q783_01505: tRNA-Arg [K14219]
Q783_05935: tRNA-Arg [K14219]
Q783_01140: tRNA-Asn [K14220]
Q783_06305: tRNA-Asn [K14220]
Q783_06415: tRNA-Asn [K14220]
Q783_06410: tRNA-Asn [K14220]
Q783_02275: tRNA-Asp [K14221]
Q783_06285: tRNA-Asp [K14221]
Q783_02310: tRNA-Asp [K14221]
Q783_06390: tRNA-Asp [K14221]
Q783_06255: tRNA-Cys [K14222]
Q783_06360: tRNA-Cys [K14222]
Q783_01175: tRNA-Gln [K14223]
Q783_06365: tRNA-Gln [K14223]
Q783_06260: tRNA-Gln [K14223]
Q783_01160: tRNA-Glu [K14224]
Q783_06400: tRNA-Glu [K14224]
Q783_02295: tRNA-Glu [K14224]
Q783_06295: tRNA-Glu [K14224]
Q783_02330: tRNA-Glu [K14224]
Q783_00720: tRNA-Gly [K14225]
Q783_02230: tRNA-Gly [K14225]
Q783_02280: tRNA-Gly [K14225]
Q783_02320: tRNA-Gly [K14225]
Q783_06265: tRNA-His [K14226]
Q783_06370: tRNA-His [K14226]
Q783_00680: tRNA-Ile [K14227]
Q783_02325: tRNA-Ile [K14227]
Q783_02285: tRNA-Ile [K14227]
Q783_00710: tRNA-Leu [K14228]
Q783_02220: tRNA-Leu [K14228]
Q783_00725: tRNA-Leu [K14228]
Q783_02235: tRNA-Leu [K14228]
Q783_08190: tRNA-Leu [K14228]
Q783_06250: tRNA-Leu [K14228]
Q783_06355: tRNA-Leu [K14228]
Q783_00705: tRNA-Lys [K14229]
Q783_02215: tRNA-Lys [K14229]
Q783_01185: tRNA-Lys [K14229]
Q783_00075: tRNA-Lys [K14229]
Q783_02255: tRNA-Met [K14230]
Q783_02260: tRNA-Met [K14230]
Q783_02270: tRNA-Met [K14230]
Q783_02305: tRNA-Met [K14230]
Q783_02315: tRNA-Phe [K14231]
Q783_06280: tRNA-Phe [K14231]
Q783_06385: tRNA-Phe [K14231]
Q783_00735: tRNA-Pro [K14232]
Q783_02245: tRNA-Pro [K14232]
Q783_06300: tRNA-Ser [K14233]
Q783_02300: tRNA-Ser [K14233]
Q783_02265: tRNA-Ser [K14233]
Q783_02290: tRNA-Ser [K14233]
Q783_06405: tRNA-Ser [K14233]
Q783_01145: tRNA-Thr [K14234]
Q783_00715: tRNA-Thr [K14234]
Q783_02225: tRNA-Thr [K14234]
Q783_01165: tRNA-Thr [K14234]
Q783_06270: tRNA-Trp [K14235]
Q783_06375: tRNA-Trp [K14235]
Q783_01170: tRNA-Tyr [K14236]
Q783_06275: tRNA-Tyr [K14236]
Q783_06380: tRNA-Tyr [K14236]
Q783_11315: tRNA-Val [K14237]
Q783_00700: tRNA-Val [K14237]
Q783_02210: tRNA-Val [K14237]
Q783_06290: tRNA-Val [K14237]
Q783_06395: tRNA-Val [K14237]

The pathway described above: Aminoacyl-tRNA biosynthesis - Carnobacterium inhibens
KEGG pathway caw00970
Class: Genetic Information Processing > Translation
